Organism: Asparagus officinalis
Source: MapMan bin assignment (PLAZA 5.0)

Genes assigned to this bin (6):
evm.TU.AsparagusV1_04.558.V1.1 evm.TU.AsparagusV1_05.3335.V1.1 evm.TU.AsparagusV1_01.1021.V1.1 evm.TU.AsparagusV1_05.66.V1.1 evm.TU.AsparagusV1_08.2053.V1.1 evm.TU.AsparagusV1_10.985.V1.1

MapMan bin: Nucleotide metabolism > purines > phosphotransfers > adenylate kinase
Identifier: 6.1.4.1
Parent bin: Nucleotide metabolism > purines > phosphotransfers
